Organism: Chlamydomonas reinhardtii
Source: MapMan bin assignment (PLAZA 5.0)

Genes assigned to this bin (1):
- CHLRE_07g323000v5 (uncharacterized protein)

MapMan bin: Cell cycle organisation > cell cycle control > regulation > MuvB/DREAM regulatory complexes > E2F-DP dimer > component DPa/b
Identifier: 13.1.2.1.4.2
Parent bin: Cell cycle organisation > cell cycle control > regulation > MuvB/DREAM regulatory complexes > E2F-DP dimer
